Pathway: Novobiocin biosynthesis - Azospirillum lipoferum
KEGG pathway ali00401
Organism: Azospirillum lipoferum (Prokaryotes > Bacteria > Alphaproteobacteria > Azospirillum)
Derived from the reference map by orthology, which does not show that the pathway is active here.
Class: Metabolism > Biosynthesis of other secondary metabolites

Reactions
* L-Tyrosine <=> 3-(4-Hydroxyphenyl)pyruvate. L-Tyrosine + 2-Oxoglutarate <=> 3-(4-Hydroxyphenyl)pyruvate + L-Glutamate (R00734, EC 2.6.1.1, 2.6.1.57, 2.6.1.9). Catalysed by aspartate aminotransferase: aatA (AZOLI_2793); histidinol-phosphate aminotransferase: hisC2 (AZOLI_1579), hisC1 (AZOLI_p10369); aromatic-amino-acid transaminase: AZOLI_p30092.
* Prephenate => 3-(4-Hydroxyphenyl)pyruvate. Prephenate + NAD+ <=> 3-(4-Hydroxyphenyl)pyruvate + CO2 + NADH + H+ (R01728, EC 1.3.1.12). Catalysed by cyclohexadieny/prephenate dehydrogenase: tyrC (AZOLI_p40654).
